Organism: Homo sapiens

Components:
1. SHTN1 (Shootin-1, UniProt A0MZ66)
2. CCDC89 (Coiled-coil domain-containing protein 89, UniProt Q8N998)
3. KIF20B (Kinesin-like protein KIF20B, UniProt Q96Q89)

hu.MAP: huMAP3_09646.1
Evidence: machine learning method evidence used in automatic assertion (ECO:0008004)

Complex: Predicted complex CCDC89-KIF20B-SHTN1
Complex Portal accession: CPX-20233